Pyruvate fermentation in Salmonella enterica subsp. arizonae

Class: Fermentation. Proteins placed by automatic annotation (unreviewed entries).

Sub-pathway: formate from pyruvate
Step 1 of 1: formate C-acetyltransferase (EC 2.3.1.54). Genes: tdcE (NCTC7307_00713, A0A2X4TGQ9)
  formate + acetyl-CoA = pyruvate + CoA [RHEA:11844]
